Organism: Magnolia biondii
Source: MapMan bin assignment (PLAZA 5.0)

Genes assigned to this bin (1):
- MBI15_g07484_MAGBIO

MapMan bin: Protein translocation > chloroplast > inner envelope TIC translocation system > redox regulon complex > component Tic55
Identifier: 23.1.3.5.2
Parent bin: Protein translocation > chloroplast > inner envelope TIC translocation system > redox regulon complex
